Organism: Rattus norvegicus

Inferred computationally, by protein orthology, from the curated human pathway; names of forms and residue numbers follow that pathway's proteins.

Steps, following the curated links (steps without a link are placed after those that make their inputs):

Reaction 1: TMEM55B translocates to the nucleus
Reaction: Pip4p1 [late endosome membrane] → Pip4p1 [nucleoplasm]
References, PMID: 17940011
Followed by: step 2

Reaction 2: PI(4,5)P2 is dephosphorylated to PI5P by TMEM55B in the nucleus
Reaction: PI(4,5)P2 + H2O → PI5P + Pi
Location: nucleoplasm
Enzyme or catalyst: Pip4p1, phosphatidylinositol-4,5-bisphosphate 4-phosphatase activity (EC 3.1.3.78)
Where:
  PI(4,5)P2 = 1-phosphatidyl-1D-myo-inositol 4,5-bisphosphate(5-)
  PI5P = 1-phosphatidyl-1D-myo-inositol 5-phosphate(3-)
References, PMID: 9843587, 19846310, 17940011
Leads on, in another pathway, to: ING2 binds PI5P

Reaction 3: PI5P is phosphorylated to PI(4,5)P2 by PIP4K2 dimers in the nucleus
Reaction: PI5P + ATP → PI(4,5)P2 + ADP
Location: nucleoplasm
Enzyme or catalyst: PIP4K2 dimers, 1-phosphatidylinositol-5-phosphate 4-kinase activity (EC 2.7.1.149)
Where:
  PIP4K2 dimers = any of PIP4K2B:PIP4K2B, PIP4K2A:PIP4K2B, PIP4K2A:PIP4K2A, PIP4K2B:PIP4K2C, PIP4K2A:PIP4K2C, PIP4K2C:PIP4K2C
  PIP4K2B:PIP4K2B = complex of 2 Pip4k2b
  PIP4K2A:PIP4K2B = complex of Pip4k2a, Pip4k2b
  PIP4K2A:PIP4K2A = complex of 2 Pip4k2a
  PIP4K2B:PIP4K2C = complex of Pip4k2c, Pip4k2b
  PIP4K2A:PIP4K2C = complex of Pip4k2a, Pip4k2c
  PIP4K2C:PIP4K2C = complex of 2 Pip4k2c
References, PMID: 16949365, 20583997, 10698683

Participating genes (4): Pip4k2a, Pip4k2b, Pip4k2c, Pip4p1

Name of the pathway: Synthesis of PIPs in the nucleus
Reactome R-RNO-8847453

Part of: PI Metabolism

References, PMID: 16949365, 17940011, 10698683